# Cell cycle organisation > mitosis and meiosis > sister chromatid separation > spindle assembly checkpoint machinery > checkpoint protein (MAD3/BUBR1)

Organism: Phyllostachys edulis
Source: MapMan bin assignment (PLAZA 5.0)

Genes assigned to this bin (5):
PH02Gene10297, PH02Gene19520, PH02Gene23584, PH02Gene34115, PH02Gene51520

Identifier: 13.3.4.5.5
Parent bin: Cell cycle organisation > mitosis and meiosis > sister chromatid separation > spindle assembly checkpoint machinery
